Phosphate and sulfur in Tranquillimonas alkanivorans DSM 19547
Subsystem of EMBL GEMs Tranquillimonas alkanivorans DSM 19547, a genome-scale metabolic model of Tranquillimonas alkanivorans DSM 19547. It holds 3 reactions and 1 gene.
The model file names no subsystems; reactions are grouped by the subsystem or pathway that their identifiers have in BiGG, VMH, KEGG or MetaCyc, so a group may be only a fragment of its pathway.

1. FmnRD dependent monooxygenase  methanesulfonate
   Methanesulfonate + O2 + Flavin mononucleotide reduced -> Formaldehyde + FMN + H+ + H2O + Sulfite  (cytosol)
   Genes: WP_093419790.1

2. FMN dependent monooxygenase  hexanesulfonate
   O2 + Flavin mononucleotide reduced + Hexanesulfonate -> FMN + H+ + H2O + Sulfite + Hexanal  (cytosol)
   Genes: WP_093419790.1

3. FMN dependent monooxygenase  taurine
   O2 + Taurine + Flavin mononucleotide reduced -> FMN + H+ + H2O + Sulfite + Aminoacetaldehyde  (cytosol)
   Genes: WP_093419790.1